Dimethylallyl diphosphate biosynthesis in Moraxella bovoculi 237

Class: Isoprenoid biosynthesis. Proteins placed by automatic annotation (unreviewed entries).

Sub-pathway: dimethylallyl diphosphate from (2E)-4-hydroxy-3-methylbutenyl diphosphate
Step 1 of 1: 4-hydroxy-3-methylbut-2-enyl diphosphate reductase (EC 1.17.7.4). Genes: ispH (MBO_05489, A0A066UDS6)
  dimethylallyl diphosphate + 2 oxidized [2Fe-2S]-[ferredoxin] + H2O = (2E)-4-hydroxy-3-methylbut-2-enyl diphosphate + 2 reduced [2Fe-2S]-[ferredoxin] + 2 H(+) [RHEA:24825]
  isopentenyl diphosphate + 2 oxidized [2Fe-2S]-[ferredoxin] + H2O = (2E)-4-hydroxy-3-methylbut-2-enyl diphosphate + 2 reduced [2Fe-2S]-[ferredoxin] + 2 H(+) [RHEA:24488]
